Organism: Dickeya aquatica. Proteins placed by automatic annotation (unreviewed entries).

Member: N-acetylmuramic acid 6-phosphate etherase (EC 4.2.1.126). Genes: murQ (DAQ1742_01064, A0A375A8X6)
  N-acetyl-D-muramate 6-phosphate + H2O = N-acetyl-D-glucosamine 6-phosphate + (R)-lactate [RHEA:26410]

Pathway: N-acetylmuramate degradation (amino-sugar metabolism) in Dickeya aquatica.
